Organism: Sus scrofa
Source: Rat Genome Database Pathway Ontology annotations
Evidence codes: ISO sequence orthology

Genes annotated directly: ISO from SMPDB (34):
SLC6A20, CLCNK, SCNN1G, ATP1B2, SLC12A1, ATP1A4, ATP1A2, SLC12A6, SLC7A6, SLC22A6, FXYD2, AQP2, SLC3A1, ATP1B3, ATP1A3, ATP1B4, SLC7A8, SLC7A7, SLC38A4, AQP3, SLC1A1, SCNN1A, SLC3A2, ATP1B1, SLC12A3,
SLC7A9, SCNN1D, SLC14A2, AQP1, LOC102162270, NR3C2, SCNN1B, ATP1A1, SLC22A2

Pathway: triamterene pharmacodynamics pathway
The pathway of triamterene-target interaction and of the biochemical or physiological responses to drug. The drug blocks the epithelial sodium channels and is used in the treatment of hypertension. Genetic variations can cause differences in the response of the organism to the drug.
Identifier: PW:0001792
Parent terms: is a triamterene drug pathway
